Organism: Chenopodium quinoa
Source: MapMan bin assignment (MapMan store resource 546)

Cell wall acid beta-fructofuranosidase (10):
aur62006205-ra, aur62008328-ra, aur62009130-ra, aur62009834-ra, aur62009835-ra, aur62009836-ra, aur62009838-ra, aur62038146-ra, aur62038149-ra, aur62039125-ra

Vacuolar acid beta-fructofuranosidase (4):
aur62007474-ra, aur62039932-ra, aur62002193-ra, aur62015518-ra

Alkaline (13):
aur62013098-ra, aur62010104-ra, aur62006772-ra, aur62009802-ra, aur62004633-ra, aur62039250-ra, aur62002597-ra, aur62043073-ra, aur62004512-ra, aur62033911-ra, aur62022704-ra, aur62000426-ra, aur62041914-ra

Vacuolar/cell wall inhibitor (2):
aur62022459-ra, aur62040065-ra

Vacuolar inhibitor (2):
aur62038151-ra, aur62009839-ra

MapMan bin: Carbohydrate metabolism > sucrose metabolism > degradation > invertase activities
Identifier: 3.1.4.1
Parent bin: Carbohydrate metabolism > sucrose metabolism > degradation
Child terms with annotated genes: Carbohydrate metabolism > sucrose metabolism > degradation > invertase activities > cell wall acid beta-fructofuranosidase (CWIN) (10); Carbohydrate metabolism > sucrose metabolism > degradation > invertase activities > vacuolar acid beta-fructofuranosidase (VIN) (4); Carbohydrate metabolism > sucrose metabolism > degradation > invertase activities > alkaline sucrose-specific invertase (CIN) (13); Carbohydrate metabolism > sucrose metabolism > degradation > invertase activities > vacuolar/cell wall invertase inhibitor (VIF2) (2); Carbohydrate metabolism > sucrose metabolism > degradation > invertase activities > vacuolar invertase inhibitor (VIF1) (2)
